Organism: Nakamurella multipartita DSM 44233, genome GCF_000024365.1 (Actinomycetota); 7 of 8 orthologous groups of one pathway present.

- CysN, Sulfate adenylyltransferase large subunit (COG2895; EC 2.7.7.4): NAMU_RS21705 (WP_015749487.1, 476 aa)
  sulfate + ATP + H(+) = adenosine 5'-phosphosulfate + diphosphate
- CysC, Adenylylsulfate kinase (COG0529; EC 2.7.1.25): NAMU_RS21715 (WP_015749489.1, 195 aa)
  adenosine 5'-phosphosulfate + ATP = 3'-phosphoadenylyl sulfate + ADP + H(+)
- CysH, Phosphoadenylyl sulfate (PAPS) reductase (COG0175; EC 1.8.4.8): NAMU_RS21710 (WP_015749488.1, 309 aa), NAMU_RS21720 (WP_015749490.1, 235 aa)
  [thioredoxin]-disulfide + sulfite + adenosine 3',5'-bisphosphate + 2 H(+) = [thioredoxin]-dithiol + 3'-phosphoadenylyl sulfate
- CysJ, Sulfite reductase alpha subunit (flavoprotein) (COG0369; EC 1.8.1.2): NAMU_RS12905 (WP_015747835.1, 1096 aa), NAMU_RS12955 (WP_015747845.1, 1075 aa), NAMU_RS25325 (WP_015750187.1, 1071 aa)
  hydrogen sulfide + 3 NADP(+) + 3 H2O = sulfite + 3 NADPH + 4 H(+)
- CysI, Sulfite reductase beta subunit (hemoprotein) (COG0155; EC 1.8.1.2): NAMU_RS00740 (WP_012814059.1, 408 aa), NAMU_RS21730 (WP_015749492.1, 592 aa)
  hydrogen sulfide + 3 NADP(+) + 3 H2O = sulfite + 3 NADPH + 4 H(+)
- CysE, Serine acetyltransferase (COG1045; EC 2.3.1.30): NAMU_RS08330 (WP_015746963.1, 194 aa), NAMU_RS16340 (WP_015748501.1, 198 aa)
  L-serine + acetyl-CoA = O-acetyl-L-serine + CoA
- CysK, Cysteine synthase (COG0031; EC 2.5.1.47): NAMU_RS04655 (WP_015746257.1, 374 aa), NAMU_RS08335 (WP_015746964.1, 311 aa), NAMU_RS08480 (WP_015746991.1, 317 aa), NAMU_RS19180 (WP_015748999.1, 338 aa), NAMU_RS21945 (WP_015749531.1, 455 aa)
  O-acetyl-L-serine + hydrogen sulfide = L-cysteine + acetate
Not found in this genome: MET3 (COG2046)

Pathway or system: Cysteine biosynthesis.
